Organism: Mucor plumbeus. Proteins placed by automatic annotation (unreviewed entries).

Sub-pathway: XMP from IMP
Step 1 of 1: IMP dehydrogenase (EC 1.1.1.205). Genes: INT46_004071 (A0A8H7QDE0), INT46_004741 (A0A8H7VC32)
  IMP + NAD(+) + H2O = XMP + NADH + H(+) [RHEA:11708]

Pathway: XMP biosynthesis via de novo pathway (purine metabolism) in Mucor plumbeus.
